Pathway: Benzoate degradation - Actinopolyspora erythraea
KEGG pathway aey00362
Organism: Actinopolyspora erythraea (Prokaryotes > Bacteria > Actinomycetota > Actinopolyspora)
The steps and any description are KEGG's general ones. This genome's genes are matched to them by orthology.
Only part of this genome's gene assignments is listed here.
Class: Metabolism > Xenobiotics biodegradation and metabolism

Reactions
2-Oxo-2,3-dihydrofuran-5-acetate => 3-Oxoadipate. 2-Oxo-2,3-dihydrofuran-5-acetate + H2O <=> 3-Oxoadipate (R02991, EC 3.1.1.24). Catalysed by 3-oxoadipate enol-lactonase / 4-carboxymuconolactone decarboxylase: CDG81_09395.
Cyclohexane-1-carboxylate => trans-4-Hydroxycyclohexanecarboxylate. Cyclohexane-1-carboxylate + 2 Reduced ferredoxin + Oxygen + 2 H+ <=> trans-4-Hydroxycyclohexanecarboxylate + 2 Oxidized ferredoxin + H2O (R13327, EC 1.14.15.40). Catalysed by 3-phenylpropionate/trans-cinnamate dioxygenase ferredoxin reductase component: CDG81_21985.
4-Hydroxy-2-oxopentanoate => Acetaldehyde + Pyruvate. Acetaldehyde + Pyruvate <=> 4-Hydroxy-2-oxopentanoate (R00750, EC 4.1.3.39). Catalysed by 4-hydroxy 2-oxovalerate aldolase: CDG81_13340.
3-Oxoadipyl-CoA => Succinyl-CoA + Acetyl-CoA. Succinyl-CoA + Acetyl-CoA <=> CoA + 3-Oxoadipyl-CoA (R00829, EC 2.3.1.16). Catalysed by acetyl-CoA acyltransferase: CDG81_15785.
3,4-Dihydroxybenzoate => 3-Carboxy-cis,cis-muconate. 3,4-Dihydroxybenzoate + Oxygen <=> 3-Carboxy-cis,cis-muconate (R01631, EC 1.13.11.3). Catalysed by protocatechuate 3,4-dioxygenase, alpha subunit: pcaG (CDG81_09385); protocatechuate 3,4-dioxygenase, beta subunit: pcaH (CDG81_09380).
3-Carboxy-cis,cis-muconate => 2-Carboxy-2,5-dihydro-5-oxofuran-2-acetate. 2-Carboxy-2,5-dihydro-5-oxofuran-2-acetate <=> 3-Carboxy-cis,cis-muconate (R03307, EC 5.5.1.2). Catalysed by 3-carboxy-cis,cis-muconate cycloisomerase: pcaB (CDG81_09390).
2-Carboxy-2,5-dihydro-5-oxofuran-2-acetate <=> 2-Oxo-2,3-dihydrofuran-5-acetate. 2-Carboxy-2,5-dihydro-5-oxofuran-2-acetate <=> 2-Oxo-2,3-dihydrofuran-5-acetate + CO2 (R03470, EC 4.1.1.44). Catalysed by 4-carboxymuconolactone decarboxylase: CDG81_08540, CDG81_10755; 3-oxoadipate enol-lactonase / 4-carboxymuconolactone decarboxylase: CDG81_09395.
4-Hydroxybenzoate <=> 3,4-Dihydroxybenzoate. 4-Hydroxybenzoate + Oxygen + NADPH + H+ <=> 3,4-Dihydroxybenzoate + NADP+ + H2O (R01298, EC 1.14.13.2). Catalysed by p-hydroxybenzoate 3-monooxygenase: pobA (CDG81_06375).
3-Hydroxypimeloyl-CoA => 3-Oxopimeloyl-CoA. 3-Hydroxypimeloyl-CoA + NAD+ <=> 3-Oxopimeloyl-CoA + NADH + H+ (R05305, EC 1.1.1.35). Catalysed by 3-hydroxyacyl-CoA dehydrogenase / enoyl-CoA hydratase / 3-hydroxybutyryl-CoA epimerase: CDG81_04860.
3-Oxopimeloyl-CoA => Glutaryl-CoA. 3-Oxopimeloyl-CoA + CoA <=> Glutaryl-CoA + Acetyl-CoA (R05586, EC 2.3.1.16). Catalysed by acetyl-CoA acyltransferase: CDG81_15785.
Glutaryl-CoA => Crotonoyl-CoA. Glutaryl-CoA + Electron-transferring flavoprotein <=> Crotonoyl-CoA + Reduced electron-transferring flavoprotein + CO2 (R02488, EC 1.3.8.6). Catalysed by glutaryl-CoA dehydrogenase: CDG81_08530, CDG81_08715.
Crotonoyl-CoA => (S)-3-Hydroxybutanoyl-CoA. (S)-3-Hydroxybutanoyl-CoA <=> Crotonoyl-CoA + H2O (R03026, EC 4.2.1.17). Catalysed by enoyl-CoA hydratase: CDG81_05410; 3-hydroxyacyl-CoA dehydrogenase / enoyl-CoA hydratase / 3-hydroxybutyryl-CoA epimerase: CDG81_04860.
Acetoacetyl-CoA => Acetyl-CoA. 2 Acetyl-CoA <=> CoA + Acetoacetyl-CoA (R00238, EC 2.3.1.16, 2.3.1.9). Catalysed by acetyl-CoA C-acetyltransferase: CDG81_04855, CDG81_05350, CDG81_16725, CDG81_18510, CDG81_22875; acetyl-CoA acyltransferase: CDG81_15785.
